A KEGG organism pathway
Organism: Pseudomonas monsensis (Prokaryotes > Bacteria > other Gammaproteobacteria > Pseudomonas)
Projected from a reference pathway through KEGG orthologs, so not all of it need apply to this organism.

Reaction sequence 1 (genes listed for only part of it)
Step 1: GTP => Formamidopyrimidine nucleoside triphosphate. GTP + H2O <=> Formamidopyrimidine nucleoside triphosphate (R00428, EC 3.5.4.16). Catalysed by GTP cyclohydrolase IA: folE (HV782_005520), folE (HV782_009610), folE (HV782_015195); GTP cyclohydrolase IB: HV782_000770.
Step 2: Formamidopyrimidine nucleoside triphosphate => 2,5-Diaminopyrimidine nucleoside triphosphate. Formamidopyrimidine nucleoside triphosphate + H2O <=> 2,5-Diaminopyrimidine nucleoside triphosphate + Formate (R05046, EC 3.5.4.16). Catalysed by GTP cyclohydrolase IA: folE; GTP cyclohydrolase IB: HV782_000770.
Step 3: 2,5-Diaminopyrimidine nucleoside triphosphate <=> 2,5-Diamino-6-(5'-triphosphoryl-3',4'-trihydroxy-2'-oxopentyl)-amino-4-oxopyrimidine (R05048, EC 3.5.4.16). Catalysed by GTP cyclohydrolase IA: folE; GTP cyclohydrolase IB: HV782_000770.
Step 4: 2,5-Diamino-6-(5'-triphosphoryl-3',4'-trihydroxy-2'-oxopentyl)-amino-4-oxopyrimidine => 7,8-Dihydroneopterin 3'-triphosphate. 7,8-Dihydroneopterin 3'-triphosphate + H2O <=> 2,5-Diamino-6-(5'-triphosphoryl-3',4'-trihydroxy-2'-oxopentyl)-amino-4-oxopyrimidine (R04639, EC 3.5.4.16). Catalysed by GTP cyclohydrolase IA: folE; GTP cyclohydrolase IB: HV782_000770.
Step 5: 7,8-Dihydroneopterin 3'-triphosphate => Dihydroneopterin phosphate. Reaction R04638. No gene is listed for this step.
Step 6: Dihydroneopterin phosphate => 7,8-Dihydroneopterin. Reaction R04621. No gene is listed for this step.
- Alternative to steps 5-6: 7,8-Dihydroneopterin 3'-triphosphate => 7,8-Dihydroneopterin. 7,8-Dihydroneopterin 3'-triphosphate + 3 H2O <=> 7,8-Dihydroneopterin + 3 Orthophosphate (R04620, EC 3.1.3.1). Catalysed by alkaline phosphatase D: HV782_003240, HV782_005025, HV782_017175.
Step 7: 7,8-Dihydroneopterin => 6-(Hydroxymethyl)-7,8-dihydropterin. 7,8-Dihydroneopterin <=> Glycolaldehyde + 6-(Hydroxymethyl)-7,8-dihydropterin (R03504, EC 4.1.2.25). Catalysed by 7,8-dihydroneopterin aldolase/epimerase/oxygenase: folB (HV782_026570).
Step 8: 6-(Hydroxymethyl)-7,8-dihydropterin => 6-Hydroxymethyl-7,8-dihydropterin diphosphate. ATP + 6-(Hydroxymethyl)-7,8-dihydropterin <=> AMP + 6-Hydroxymethyl-7,8-dihydropterin diphosphate (R03503, EC 2.7.6.3). Catalysed by 2-amino-4-hydroxy-6-hydroxymethyldihydropteridine diphosphokinase: folK (HV782_024795), folK (HV782_026565).
Step 9: From the product of step 7: 6-(Hydroxymethyl)-7,8-dihydropterin => Dihydropteroate. 6-(Hydroxymethyl)-7,8-dihydropterin + 4-Aminobenzoate <=> Dihydropteroate + H2O (R03066, EC 2.5.1.15). Catalysed by dihydropteroate synthase: folP (HV782_004890).
Step 10: From the product of step 8: 6-Hydroxymethyl-7,8-dihydropterin diphosphate => Dihydropteroate. 6-Hydroxymethyl-7,8-dihydropterin diphosphate + 4-Aminobenzoate <=> Diphosphate + Dihydropteroate (R03067, EC 2.5.1.15). Catalysed by dihydropteroate synthase: folP.
Step 11: Dihydropteroate => Dihydrofolate. ATP + Dihydropteroate + L-Glutamate <=> ADP + Orthophosphate + Dihydrofolate (R02237, EC 6.3.2.12, 6.3.2.17). Catalysed by dihydrofolate synthase / folylpolyglutamate synthase: folC (HV782_010750).
Step 12: Dihydrofolate <=> Tetrahydrofolate. Tetrahydrofolate + NAD+ <=> Dihydrofolate + NADH + H+ (R00936, EC 1.5.1.3). Catalysed by dihydrofolate reductase: HV782_027625; dihydromonapterin reductase / dihydrofolate reductase: folM (HV782_005525). Alternatively: Tetrahydrofolate + NADP+ <=> Dihydrofolate + NADPH + H+ (R00939, EC 1.5.1.3). Catalysed by dihydrofolate reductase: HV782_027625; dihydromonapterin reductase / dihydrofolate reductase: folM.

Reaction sequence 2
Step 1: GTP => Formamidopyrimidine nucleoside triphosphate. Reaction R00428 (folE, HV782_000770), as in step 1 of reaction sequence 1.
Step 2: Formamidopyrimidine nucleoside triphosphate => 2,5-Diaminopyrimidine nucleoside triphosphate. Reaction R05046 (folE, HV782_000770), as in step 2 of reaction sequence 1.
Step 3: 2,5-Diaminopyrimidine nucleoside triphosphate => 2,5-Diamino-6-(5'-triphosphoryl-3',4'-trihydroxy-2'-oxopentyl)-amino-4-oxopyrimidine. Reaction R05048 (folE, HV782_000770), as in step 3 of reaction sequence 1.
Step 4: 2,5-Diamino-6-(5'-triphosphoryl-3',4'-trihydroxy-2'-oxopentyl)-amino-4-oxopyrimidine => 7,8-Dihydroneopterin 3'-triphosphate. Reaction R04639 (folE, HV782_000770), as in step 4 of reaction sequence 1.
Step 5: 7,8-Dihydroneopterin 3'-triphosphate => 6-Carboxy-5,6,7,8-tetrahydropterin. 7,8-Dihydroneopterin 3'-triphosphate + H2O <=> 6-Carboxy-5,6,7,8-tetrahydropterin + Acetaldehyde + Triphosphate (R09959, EC 4.1.2.50). Catalysed by 6-pyruvoyltetrahydropterin/6-carboxytetrahydropterin synthase: queD (HV782_019365).
Step 6: 6-Carboxy-5,6,7,8-tetrahydropterin => 7-Carboxy-7-carbaguanine. 6-Carboxy-5,6,7,8-tetrahydropterin <=> 7-Carboxy-7-carbaguanine + Ammonia (R10002, EC 4.3.99.3). Catalysed by 7-carboxy-7-deazaguanine synthase: queE (HV782_022475).
Step 7: 7-Carboxy-7-carbaguanine => 7-Cyano-7-carbaguanine. 2 ATP + Ammonia + 7-Carboxy-7-carbaguanine <=> 2 AMP + 2 Diphosphate + 7-Cyano-7-carbaguanine (R09978, EC 6.3.4.20). Catalysed by 7-cyano-7-deazaguanine synthase: queC (HV782_008470), queC (HV782_022470).
Step 8: 7-Cyano-7-carbaguanine => 7-Aminomethyl-7-carbaguanine. 7-Aminomethyl-7-carbaguanine + 2 NADP+ <=> 7-Cyano-7-carbaguanine + 2 NADPH + 2 H+ (R07605, EC 1.7.1.13). Catalysed by 7-cyano-7-deazaguanine reductase: queF (HV782_019700).

Reaction sequence 3
Step 1: GTP => (8S)-3',8-Cyclo-7,8-dihydroguanosine 5'-triphosphate. GTP + S-Adenosyl-L-methionine + Reduced acceptor <=> (8S)-3',8-Cyclo-7,8-dihydroguanosine 5'-triphosphate + 5'-Deoxyadenosine + L-Methionine + Acceptor (R09394, EC 4.1.99.22). Catalysed by GTP 3',8-cyclase: moaA (HV782_017605), HV782_021150.
Step 2: (8S)-3',8-Cyclo-7,8-dihydroguanosine 5'-triphosphate => Precursor Z. (8S)-3',8-Cyclo-7,8-dihydroguanosine 5'-triphosphate + H2O <=> Precursor Z + Diphosphate (R11372, EC 4.6.1.17). Catalysed by cyclic pyranopterin monophosphate synthase: moaC (HV782_005870).
Step 3: Precursor Z => Molybdopterin. Precursor Z + 2 Thiocarboxy-[sulfur-carrier protein] <=> Molybdopterin + 2 Sulfur-carrier protein (R09395, EC 2.8.1.12). Catalysed by molybdopterin synthase catalytic subunit: moaE (HV782_005880).
Step 4: Molybdopterin => Adenylated molybdopterin. ATP + Molybdopterin <=> Diphosphate + Adenylated molybdopterin (R09726, EC 2.7.7.75). Catalysed by molybdopterin adenylyltransferase: moaB (HV782_020250).
Step 5: Adenylated molybdopterin => Molybdoenzyme molybdenum cofactor. Adenylated molybdopterin + Molybdate <=> Molybdoenzyme molybdenum cofactor + AMP + H2O (R09735, EC 2.10.1.1). Catalysed by molybdopterin molybdotransferase: HV782_020245.

Further reactions
- GTP => 2,5-Diamino-6-(5-phospho-D-ribosylamino)pyrimidin-4(3H)-one. GTP + 4 H2O <=> Formate + 2,5-Diamino-6-(5-phospho-D-ribosylamino)pyrimidin-4(3H)-one + 2 Orthophosphate (R00425, EC 3.5.4.25). Catalysed by GTP cyclohydrolase II: ribA (HV782_025860); 3,4-dihydroxy 2-butanone 4-phosphate synthase / GTP cyclohydrolase II: HV782_012865, ribB (HV782_025890).
- 7,8-Dihydroneopterin 3'-triphosphate => 6-Pyruvoyltetrahydropterin. 7,8-Dihydroneopterin 3'-triphosphate <=> 6-Pyruvoyltetrahydropterin + Triphosphate (R04286, EC 4.2.3.12). Catalysed by 6-pyruvoyltetrahydropterin/6-carboxytetrahydropterin synthase: queD.
- 7,8-Dihydroneopterin 3'-triphosphate <=> 7,8-Dihydromonapterin 3'-triphosphate (R11082, EC 5.1.99.7). Catalysed by D-erythro-7,8-dihydroneopterin triphosphate epimerase: folX (HV782_005515).
- 7,8-Dihydroneopterin => 7,8-Dihydroxanthopterin. 7,8-Dihydroneopterin + Oxygen <=> 7,8-Dihydroxanthopterin + Formate + Glycolaldehyde (R11037, EC 1.13.11.81). Catalysed by 7,8-dihydroneopterin aldolase/epimerase/oxygenase: folB.
- 7,8-Dihydroneopterin <=> 7,8-Dihydromonapterin (R11073, EC 5.1.99.8). Catalysed by 7,8-dihydroneopterin aldolase/epimerase/oxygenase: folB.
- 7,8-Dihydromonapterin => 5,6,7,8-Tetrahydromonapterin. 5,6,7,8-Tetrahydromonapterin + NADP+ <=> 7,8-Dihydromonapterin + NADPH + H+ (R11019, EC 1.5.1.50). Catalysed by dihydromonapterin reductase / dihydrofolate reductase: folM.
- Dihydrofolate <=> Folate. Dihydrofolate + NAD+ <=> Folate + NADH + H+ (R02235, EC 1.5.1.3). Catalysed by dihydrofolate reductase: HV782_027625.
- Folate => Tetrahydrofolate. Tetrahydrofolate + 2 NAD+ <=> Folate + 2 NADH + 2 H+ (R00937, EC 1.5.1.3). Catalysed by dihydrofolate reductase: HV782_027625.
- Tetrahydrofolate <=> THF-L-glutamate. ATP + Tetrahydrofolate + L-Glutamate <=> ADP + Orthophosphate + THF-L-glutamate (R00942, EC 6.3.2.17). Catalysed by dihydrofolate synthase / folylpolyglutamate synthase: folC.
- Folate => Tetrahydrofolate. Tetrahydrofolate + 2 NADP+ <=> Folate + 2 NADPH + 2 H+ (R00940, EC 1.5.1.3). Catalysed by dihydrofolate reductase: HV782_027625.
- Dihydrofolate <=> Folate. Dihydrofolate + NADP+ <=> Folate + NADPH + H+ (R02236, EC 1.5.1.3). Catalysed by dihydrofolate reductase: HV782_027625.
- Tetrahydrobiopterin => 4a-Hydroxytetrahydrobiopterin. L-Phenylalanine + Tetrahydrobiopterin + Oxygen <=> L-Tyrosine + 4a-Hydroxytetrahydrobiopterin (R07211, EC 1.14.16.1). Catalysed by phenylalanine-4-hydroxylase: phhA (HV782_008520).
- 4a-Hydroxytetrahydrobiopterin => Dihydrobiopterin. 4a-Hydroxytetrahydrobiopterin <=> Dihydrobiopterin + H2O (R04734, EC 4.2.1.96). Catalysed by 4a-hydroxytetrahydrobiopterin dehydratase: HV782_008515.
- 7,8-Dihydrobiopterin => Tetrahydrobiopterin. Tetrahydrobiopterin + NADP+ <=> 7,8-Dihydrobiopterin + NADPH + H+ (R11765, EC 1.5.1.3). Catalysed by dihydrofolate reductase: HV782_027625.
- Molybdoenzyme molybdenum cofactor => Guanylyl molybdenum cofactor. Molybdoenzyme molybdenum cofactor + GTP <=> Guanylyl molybdenum cofactor + Diphosphate (R11581, EC 2.7.7.77). Catalysed by molybdenum cofactor guanylyltransferase: mobA (HV782_020255).
- Molybdoenzyme molybdenum cofactor => Cytidylyl molybdenum cofactor. Molybdoenzyme molybdenum cofactor + CTP <=> Cytidylyl molybdenum cofactor + Diphosphate (R11582, EC 2.7.7.76). Catalysed by molybdenum cofactor cytidylyltransferase: HV782_021250.
- Chorismate => 4-Amino-4-deoxychorismate. Chorismate + L-Glutamine <=> 4-Amino-4-deoxychorismate + L-Glutamate (R01716, EC 2.6.1.85). Catalysed by para-aminobenzoate synthetase component I: pabB (HV782_009970).
- 4-Amino-4-deoxychorismate => 4-Aminobenzoate. 4-Amino-4-deoxychorismate <=> 4-Aminobenzoate + Pyruvate (R05553, EC 4.1.3.38). Catalysed by 4-amino-4-deoxychorismate lyase: pabC (HV782_021185).
- THF-polyglutamate <=> THF-polyglutamate. ATP + THF-polyglutamate(n) + L-Glutamate <=> ADP + Orthophosphate + THF-polyglutamate(n+1) (R04241, EC 6.3.2.17). Catalysed by dihydrofolate synthase / folylpolyglutamate synthase: folC.

This pathway is Folate biosynthesis - Pseudomonas monsensis.
KEGG pathway pmoe00790
Class: Metabolism > Metabolism of cofactors and vitamins

Modules complete in this genome
- Tetrahydrofolate biosynthesis, GTP => THF (M00126)
- Molybdenum cofactor biosynthesis, GTP => molybdenum cofactor (M00880)
- PreQ1 biosynthesis, GTP => 7-Aminomethyl-7-deazaguanine (M00988)
